1-deoxy-D-xylulose 5-phosphate biosynthesis in Pseudomonas arsenicoxydans

Class: Metabolic intermediate biosynthesis. Proteins placed by automatic annotation (unreviewed entries).

Sub-pathway: 1-deoxy-D-xylulose 5-phosphate from D-glyceraldehyde 3-phosphate and pyruvate
Step 1 of 1: 1-deoxy-D-xylulose-5-phosphate synthase (EC 2.2.1.7). Genes: dxs (CUN61_08785, A0A4P6FYI7)
  D-glyceraldehyde 3-phosphate + pyruvate + H(+) = 1-deoxy-D-xylulose 5-phosphate + CO2 [RHEA:12605]
